L-phenylalanine biosynthesis in Micromonospora citrea

Class: Amino-acid biosynthesis. Proteins placed by automatic annotation (unreviewed entries).

Sub-pathway: phenylpyruvate from prephenate
Step 1 of 1: prephenate dehydratase (EC 4.2.1.51). Genes: pheA (GA0070606_3358, A0A1C6V3S6)
  prephenate + H(+) = 3-phenylpyruvate + CO2 + H2O [RHEA:21648]
